Regulon: Solyc02g092050.2 targets
Species: Solanum lycopersicum
Database: PlantRegMap
Method: promoter motif matches that lie in conserved elements or pass the FunTFBS conservation filter

Targets with a functional binding site (FunTFBS) (12):
Solyc06g062970.1, Solyc07g052710.1, Solyc00g005000.2, Solyc02g092050.2, Solyc03g118860.2, Solyc04g049360.2, Solyc09g056410.1, Solyc02g067580.2, ANT, Solyc03g111140.2, Solyc03g007180.1, Solyc09g092130.2

Targets with a motif in a conserved element (118):
Solyc05g054390.2, Solyc03g058960.1, Solyc08g075330.1, Solyc09g061570.1, Solyc12g089250.1, Solyc01g111040.2, Solyc06g062790.2, Solyc11g062230.1, Solyc08g066000.1, Solyc01g097490.1, Solyc02g093680.2, Solyc10g047290.1, Solyc07g055320.2, Solyc09g075350.2, Solyc04g064850.2, Solyc01g095060.2, Solyc09g065790.1, Solyc09g066010.2, Solyc04g074550.2, Solyc12g099450.1, Solyc01g080650.2, Solyc11g006830.1, Solyc06g074000.1, Solyc06g072460.1, Solyc10g085260.1,
Solyc04g072480.2, Solyc03g121380.2, Solyc07g056400.1, Solyc07g063000.2, Solyc05g025910.2, Solyc00g022080.1, Solyc04g076890.2, Solyc05g010730.1, Solyc11g017340.1, Solyc00g007550.1, Solyc03g026080.2, Solyc09g063090.2, Solyc08g065940.2, Solyc01g091000.2, Solyc12g100220.1, Solyc09g014160.1, Solyc08g062640.2, Solyc09g061940.1, Solyc02g088710.2, exp12, Solyc10g084920.1, Solyc04g072260.1, Solyc07g018290.2, Solyc08g076030.2, Solyc04g008490.1,
Solyc09g015630.1, Solyc03g111330.2, PIN1, Solyc08g066900.1, Solyc12g006730.1, Solyc12g042720.1, Solyc00g140060.2, Solyc03g114350.1, Solyc11g007150.1, Solyc06g009830.2, Solyc12g095780.1, Solyc12g077470.1, Solyc05g050740.2, Solyc03g114640.2, Solyc03g114970.2, Solyc03g114360.2, Solyc11g061720.1, Solyc02g080120.1, Solyc04g025200.2, Solyc10g078700.1, Solyc05g005670.1, Solyc06g034220.2, Solyc02g078780.2, Solyc12g049660.1, Solyc05g006630.2,
Solyc03g051690.1, Solyc02g069680.2, Solyc01g011480.1, Solyc04g024650.1, Solyc02g078140.2, rpl10, Solyc03g058300.1, Solyc12g035720.1, Solyc08g078150.1, Solyc01g008070.2, Solyc04g053080.2, Solyc01g104950.2, Solyc03g114720.2, Solyc09g037100.1, Solyc07g053880.1, Solyc10g086780.1, Solyc12g010690.1, Solyc06g072760.2, Solyc05g007930.2, Solyc04g054880.2, Solyc12g009060.1, Solyc01g066440.2, Solyc02g087300.1, Solyc04g049940.2, Solyc08g062990.1,
Solyc07g053410.2, Solyc05g048860.2, Solyc06g082090.2, Solyc07g055430.1, Solyc01g109250.2, Solyc09g005880.1, Solyc07g038110.1, Solyc03g098520.1, Solyc12g098900.1, UCP, Solyc10g085250.1, Solyc03g117360.2, Solyc09g063010.2, TCP19, Solyc02g088240.2, Solyc06g011420.1, Solyc12g036600.1, Solyc02g089050.2
